Pathway: Motor proteins - Vespa velutina (Asian hornet)
KEGG pathway vve04814
Organism: Vespa velutina (Asian hornet) (Eukaryotes > Animals > Insects > Hymenoptera)
Derived from the reference map by orthology, which does not show that the pathway is active here.
Class: Cellular Processes > Cell motility

Genes
DCTN4-p62 (124946413): dynactin subunit 4 [K10426]
Dnali1 (124946424): 33 kDa inner dynein arm light chain, axonemal isoform X1 [K10410]
124946488: tubulin gamma-1 chain-like [K10389]
zip (124946536): myosin heavy chain, non-muscle isoform X1 [K10352]
cpb (124946696): F-actin-capping protein subunit beta [K10365]
124946705: kinesin-like protein KIN-14E isoform X1 [K20198]
124946756: kinesin-like protein KIF23 isoform X1 [K17387]
DCTN2-p50 (124946876): dynactin subunit 2 [K10424]
Khc (124946923): kinesin heavy chain [K10396; EC 5.6.1.3]
Mlc-c (124947024): myosin-2 essential light chain isoform X1 [K12751]
124947345: tubulin delta chain-like [K10390]
Dhc93AB (124947381): dynein beta chain, ciliary [K10408]
124947402: kinesin-like protein KIN-14G [K10397]
Arp1 (124947465): actin-related protein 1 isoform X1 [K16575]
124947522: dynein axonemal heavy chain 1-like [K10408]
124947748: protein claret segregational-like isoform X1 [K10405; EC 5.6.1.4]
Tm1 (124947877): mRNA export factor GLE1 isoform X1 [K10373]
124947925: tubulin alpha-1 chain-like [K07374]
Arp1 (124947967): actin-5C [K05692]
unc-104 (124948338): kinesin-like protein unc-104 isoform X1 [K10392]
jar (124948403): myosin heavy chain 95F isoform X1 [K10358]
124948459: histone-lysine N-methyltransferase 2D-like [K17914]
Dhc16F (124948509): dynein axonemal heavy chain 6 [K10408]
Klp61F (124948601): kinesin-like protein Klp61F [K10398]
124948653: tubulin alpha chain-like [K07374]
Dhc98D (124948668): dynein axonemal heavy chain 10 isoform X1 [K10408]
Myo10A (124948704): unconventional myosin-XV isoform X1 [K10361]
Mhcl (124948821): unconventional myosin-XVIIIa isoform X1 [K10362]
Myo61F (124948835): unconventional myosin IC isoform X1 [K10356]
124948844: uncharacterized protein LOC124948844 isoform X1 [K10404]
sw (124948960): cytoplasmic dynein 1 intermediate chain isoform X1 [K10415]
Dlic (124948974): cytoplasmic dynein 1 light intermediate chain 1 isoform X1 [K10416]
kl-3 (124949025): dynein axonemal heavy chain 8 isoform X1 [K10408]
Dhc36C (124949055): LOW QUALITY PROTEIN: dynein axonemal heavy chain 7-like [K10408]
Klp64D (124949121): kinesin-like protein KIF3A [K10394]
Klp3A (124949357): chromosome-associated kinesin KIF4 isoform X1 [K10395]
wupA (124949362): troponin I isoform X1 [K12044]
kl-2 (124949418): dynein axonemal heavy chain 2 [K10408]
124949455: dynein axonemal light chain 1-like isoform X1 [K10411]
ninaC (124949457): neither inactivation nor afterpotential protein C isoform X1 [K08834; EC 2.7.11.1]
124949473: myosin regulatory light chain sqh-like isoform X1 [K12757]
124949653: myosin-IIIb-like isoform X1 [K08834; EC 2.7.11.1]
124949896: kinesin-like protein KIN-7O isoform X1 [K17916]
124949897: unconventional myosin-IXa-like [K10360]
DCTN1-p150 (124949982): dynactin subunit 1 isoform X1 [K04648]
124950008: dynein intermediate chain 2, ciliary isoform X1 [K10409]
124950286: dynein beta chain, ciliary-like [K10408]
124950473: tubulin epsilon chain-like isoform X1 [K10391]
124950539: dynein axonemal light chain 4-like [K10412]
124950617: dynein axonemal light chain 4-like [K10412]
124950724: tropomyosin-2-like [K10374]
Dhc1 (124950868): dynein axonemal heavy chain 5 isoform X1 [K10408]
124950906: kinesin-like protein KIF20A [K10402]
robl (124950999): dynein light chain roadblock-type 2 [K10419]
Klp67A (124951074): kinesin-like protein KIF18A [K10401]
124951102: unconventional myosin-Ie-like [K10356]
124951229: tubulin beta chain-like [K07375]
124951236: tubulin beta chain-like [K07375]
124951241: tubulin beta-1 chain-like [K07375]
Kap3 (124951293): kinesin-associated protein 3 isoform X1 [K25388]
124951485: dynein light chain 2, cytoplasmic [K10418]
Arp10 (124951498): actin-related protein 10 [K16576]
124951509: tubulin beta-1 chain [K07375]
Dhc62B (124951527): dynein axonemal heavy chain 7 [K10408]
sqh (124951707): myosin regulatory light chain sqh [K12757]
cpa (124951901): F-actin-capping protein subunit alpha [K10364]
Klp68D (124952118): kinesin-like protein KIF3B [K20196]
ODA-Dnal1 (124952554): dynein axonemal light chain 1 [K10411]
124952897: tubulin beta-4B chain-like [K07375]
Kif19A (124952960): kinesin-like protein KIF19 isoform X1 [K26157]
hook (124952961): protein Hook homolog 3 [K16536]
ck (124953170): myosin-VIIa isoform X1 [K10359]
Myo31DF (124953275): unconventional myosin ID isoform X1 [K10356]
Klc (124953660): kinesin light chain isoform X1 [K10407]
124953685: dynein axonemal intermediate chain 3-like [K24722]
124953953: dynein axonemal intermediate chain 4-like [K24723]
DCTN5-p25 (124953967): dynactin subunit 5 [K10427]
didum (124953989): unconventional myosin-Va isoform X1 [K10357]
Tm2 (124954017): tropomyosin-1 [K10373]
124954514: uncharacterized protein LOC124954514 [K10425]
Dnah3 (124955170): dynein axonemal heavy chain 3-like isoform X1 [K10408]
DCTN6-p27 (124955205): dynactin subunit 6 isoform X1 [K10428]
Dhc64C (124955213): dynein heavy chain, cytoplasmic isoform X1 [K10413]
neb (124955229): kinesin-like protein KIF14 [K17915]
124955465: tubulin alpha-1 chain-like isoform X1 [K07374]
124955466: LOW QUALITY PROTEIN: tubulin alpha-1 chain-like [K07374]
124955467: LOW QUALITY PROTEIN: tubulin alpha-1 chain-like [K07374]
124955468: tubulin alpha-2/alpha-4 chain-like [K07374]
124955655: kinesin-like protein KIF6 [K10397]
124955665: tubulin alpha chain-like [K07374]
124955717: actin beta/gamma 1 [K05692]
124955719: actin beta/gamma 1 [K05692]
124955720: actin beta/gamma 1 [K05692]
Mhc (124956045): myosin heavy chain, muscle isoform X1 [K17751]
Khc-73 (124956474): kinesin-like protein KIF13A isoform X1 [K17914]
Klp31E (124956505): kinesin-like protein KIF21A isoform X1 [K24185]
124956601: cytoplasmic dynein 2 light intermediate chain 1 isoform X1 [K10417]
124956773: dynein axonemal heavy chain 7-like isoform X1 [K10408]
Dlc90F (124956943): dynein light chain Tctex-type 1 [K10420]
btv (124957019): cytoplasmic dynein 2 heavy chain 1 isoform X1 [K10414]
124957055: dynein axonemal intermediate chain 3 [K24722]
Klp98A (124957105): kinesin-like protein Klp98A isoform X1 [K17916]
TpnT (124957134): troponin T, skeletal muscle [K12046]
124957323: bicaudal D-related protein homolog isoform X1 [K16756]
124957562: kinesin-like protein KIF23 [K17387]
124957611: dynein axonemal heavy chain 7-like isoform X1 [K10408]
